Organism: Digitaria exilis
Source: MapMan bin assignment (PLAZA 5.0)

UPS2-Mdm35 phospholipid complex (2):
Dexi2A01G0015870, Dexi2B01G0014860

MapMan bin: Lipid metabolism > glycerolipid biosynthesis > phosphatidylethanolamine > mitochondrial phosphatidylserine decarboxylation pathway > phosphatidylserine-transfer-dependent route
Identifier: 5.2.4.3.1
Parent bin: Lipid metabolism > glycerolipid biosynthesis > phosphatidylethanolamine > mitochondrial phosphatidylserine decarboxylation pathway
Child terms with annotated genes: Lipid metabolism > glycerolipid biosynthesis > phosphatidylethanolamine > mitochondrial phosphatidylserine decarboxylation pathway > phosphatidylserine-transfer-dependent route > UPS2-Mdm35 phospholipid transfer complex (2)
